Pathway: Sulfur metabolism - Bactrocera oleae (olive fruit fly)
KEGG pathway bod00920
Organism: Bactrocera oleae (olive fruit fly) (Eukaryotes > Animals > Insects > Diptera)
Genes are placed on KEGG's reference pathway by orthology. The organism may not use every step.
Class: Metabolism > Energy metabolism

Reactions
- Sulfate <=> Adenylyl sulfate. ATP + Sulfate <=> Diphosphate + Adenylyl sulfate (R00529, EC 2.7.7.4). Catalysed by 3'-phosphoadenosine 5'-phosphosulfate synthase: Papss (106623756).
- Adenylyl sulfate => 3'-Phosphoadenylyl sulfate. ATP + Adenylyl sulfate <=> ADP + 3'-Phosphoadenylyl sulfate (R00509, EC 2.7.1.25). Catalysed by 3'-phosphoadenosine 5'-phosphosulfate synthase: Papss.
- 3'-Phosphoadenylyl sulfate => Adenylyl sulfate. 3'-Phosphoadenylyl sulfate + H2O <=> Adenylyl sulfate + Orthophosphate (R00508, EC 3.1.3.7). Catalysed by 3'(2'), 5'-bisphosphate nucleotidase: 106618686; Golgi-resident PAP phosphatase: 106624031.
- Sulfite => Sulfate. Sulfite + Oxygen + H2O <=> Sulfate + Hydrogen peroxide (R00533, EC 1.8.3.1). Catalysed by sulfite oxidase: shop (106614670).
- Hydrogen sulfide => S-Sulfanylglutathione. Hydrogen sulfide + Glutathione + Quinone <=> S-Sulfanylglutathione + Hydroquinone (R11929, EC 1.8.5.8). Catalysed by eukaryotic sulfide quinone oxidoreductase: Sqor (106622942).
- S-Sulfanylglutathione => Sulfite. S-Sulfanylglutathione + Oxygen + H2O <=> Glutathione + Sulfite (R08678, EC 1.13.11.18). Catalysed by sulfur dioxygenase: 106625753.
- Methanethiol => Hydrogen sulfide. Methanethiol + Oxygen + H2O <=> Hydrogen sulfide + Formaldehyde + Hydrogen peroxide (R01851, EC 1.8.3.4). Catalysed by methanethiol oxidase: 106627769.
